Cobalamine/B12 biosynthesis in Lacinutrix 5H-3-7-4

Genome GCF_000211855.2 (Bacteroidota); 1 of 24 orthologous groups present.

- PduO, Cob(II)alamin adenosyltransferase (COG2096; EC 2.5.1.17): LACAL_RS00710 (WP_013868770.1, 190 aa)
  (1) 2 cob(II)alamin + reduced [electron-transfer flavoprotein] + 2 ATP = 2 adenosylcob(III)alamin + 2 triphosphate + oxidized [electron-transfer flavoprotein] + 3 H(+). (2) 2 cob(II)yrinate a,c diamide + reduced [electron-transfer flavoprotein] + 2 ATP = 2 adenosylcob(III)yrinate a,c-diamide + 2 triphosphate + oxidized [electron-transfer flavoprotein] + 3 H(+)
Not found in this genome: CysG (COG0007), CobF (COG2243), CobJ (COG1010), CobM (COG2875), CobK (COG2099), CobL (COG2241), CobL (COG2242), CobH (COG2082), CobB (COG1797), CobN (COG1429), CobT2 (COG4547), BtuR (COG2109), CobQ (COG1492), CbiB (COG1270), CobY (COG2266), CobU (COG2087), CobS (COG0368), CbiK (COG4822), SirB (COG2138), CbiG (COG2073), CbiD (COG1903), CobT (COG2038), CbiZ (COG1865)
